# Two-component system - Pedobacter roseus
KEGG pathway proe02020
Organism: Pedobacter roseus (Prokaryotes > Bacteria > Bacteroidota > Pedobacter)
Derived from the reference map by orthology, which does not show that the pathway is active here.
Class: Environmental Information Processing > Signal transduction

Interactions and regulation (reference wiring, genes placed by orthology)
- Orthophosphate is linked to H9L23_12490 [phoR] group (H9L23_12490 [phoR], H9L23_19490 [phoR], H9L23_22675 [phoR], H9L23_22860 [phoR], H9L23_06325 [phoR], H9L23_06835 [phoR]) (relation type not given).
- H9L23_12490 [phoR] group activates H9L23_09235 [phoB] and H9L23_17230 [phoB1]/H9L23_19485 [phoB1]/H9L23_10870 [phoB1] by phosphorylation.
- H9L23_09235 [phoB] induces expression of H9L23_03495 [ALP]/H9L23_11815 [ALP].
- H9L23_17230 [phoB1]/H9L23_19485 [phoB1]/H9L23_10870 [phoB1] induces expression of H9L23_03495 [ALP]/H9L23_11815 [ALP].
- D-Glucose is linked to H9L23_06525 [rcsC] (relation type not given).
- Potassium cation activates H9L23_00260 [kdpD].
- H9L23_03210 [liaR] induces expression of H9L23_03210 [liaR].
- Oxygen is linked to H9L23_09345 [fixL] (relation type not given).

Genes
- H9L23_12490: PAS domain-containing protein [K07636; EC 2.7.13.3]
- H9L23_19490: HAMP domain-containing histidine kinase [K07636; EC 2.7.13.3]
- H9L23_22675: sensor histidine kinase [K07636; EC 2.7.13.3]
- H9L23_22860: GHKL domain-containing protein [K07636; EC 2.7.13.3]
- H9L23_06325: HAMP domain-containing histidine kinase [K07636; EC 2.7.13.3]
- H9L23_06835: PAS domain-containing protein [K07636; EC 2.7.13.3]
- H9L23_09235: response regulator transcription factor [K07657]
- H9L23_17230: response regulator transcription factor [K07658]
- H9L23_19485: response regulator transcription factor [K07658]
- H9L23_10870: response regulator transcription factor [K07658]
- H9L23_03495: alkaline phosphatase [K01077; EC 3.1.3.1]
- H9L23_11815: alkaline phosphatase [K01077; EC 3.1.3.1]
- H9L23_06315: trypsin-like peptidase domain-containing protein [K04771; EC 3.4.21.107]
- H9L23_07270: serine protease [K04771; EC 3.4.21.107]
- H9L23_00725: efflux RND transporter periplasmic adaptor subunit [K07798]
- H9L23_00260: sensor protein KdpD [K07646; EC 2.7.13.3]
- kdpB (H9L23_00240): potassium-transporting ATPase subunit KdpB [K01547; EC 7.2.2.6]
- H9L23_00245: K(+)-transporting ATPase subunit C [K01548]
- H9L23_19080: COX15/CtaA family protein [K02259; EC 1.17.99.9]
- H9L23_12080: PAS domain S-box protein [K07652; EC 2.7.13.3]
- H9L23_18035: PAS domain-containing sensor histidine kinase [K07652; EC 2.7.13.3]
- H9L23_23295: PAS domain S-box protein [K07652; EC 2.7.13.3]
- H9L23_06665: PAS domain S-box protein [K07652; EC 2.7.13.3]
- H9L23_07205: PAS domain S-box protein [K07652; EC 2.7.13.3]
- H9L23_07980: PAS domain S-box protein [K07652; EC 2.7.13.3]
- H9L23_08230: HAMP domain-containing histidine kinase [K07652; EC 2.7.13.3]
- dnaA (H9L23_00050): chromosomal replication initiator protein DnaA [K02313]
- H9L23_07630: amino acid adenylation domain-containing protein [K03367; EC 6.1.1.13]
- H9L23_12100: lysylphosphatidylglycerol synthetase family protein [K14205; EC 2.3.2.3]
- H9L23_22500: M15 family metallopeptidase [K08641; EC 3.4.13.22]
- H9L23_22945: SusC/RagA family TonB-linked outer membrane protein [K19611]
- H9L23_01535: TonB-dependent receptor [K19611]
- H9L23_18970: lantibiotic dehydratase [K20483; EC 3.13.2.4]
- H9L23_20800: lantibiotic dehydratase [K20483; EC 3.13.2.4]
- H9L23_20865: lantibiotic dehydratase [K20483; EC 3.13.2.4]
- H9L23_02305: lantibiotic dehydratase [K20483; EC 3.13.2.4]
- H9L23_20870: hypothetical protein [K20484; EC 3.13.2.4]
- H9L23_22585: HAMP domain-containing histidine kinase [K13532; EC 2.7.13.3]
- H9L23_06525: hypothetical protein [K07677; EC 2.7.13.3]
- H9L23_20775: response regulator [K07687]
- H9L23_07430: response regulator transcription factor [K07689]
- H9L23_03210: DNA-binding response regulator [K11618]
- H9L23_25825: glutamine synthetase [K01915; EC 6.3.1.2]
- H9L23_06145: glutamine synthetase III [K01915; EC 6.3.1.2]
- H9L23_20310: sigma-54-dependent Fis family transcriptional regulator [K07713]
- H9L23_21075: sigma-54-dependent Fis family transcriptional regulator [K07713]
- H9L23_07495: acetyl-CoA C-acyltransferase [K00626; EC 2.3.1.9]
- dctA (H9L23_16835): C4-dicarboxylate transporter DctA [K11103]
- rpoN (H9L23_13220): RNA polymerase factor sigma-54 [K03092]
- H9L23_16970: PAS domain-containing protein [K11383; EC 2.7.13.3]
- H9L23_22615: protein-glutamate O-methyltransferase CheR [K00575; EC 2.1.1.80]
- H9L23_07120: PAS domain S-box protein [K13924; EC 2.1.1.80, 3.1.1.61]
- H9L23_22620: chemotaxis protein CheB [K03412; EC 3.1.1.61, 3.5.1.44]
- H9L23_06940: hypothetical protein [K11523]
- H9L23_07115: GAF domain-containing protein [K11354; EC 2.7.13.3]
- H9L23_09830: GAF domain-containing protein [K11354; EC 2.7.13.3]
- H9L23_22610: response regulator [K11443]
- H9L23_09345: PAS domain-containing sensor histidine kinase [K14986; EC 2.7.13.3]
- H9L23_00940: Crp/Fnr family transcriptional regulator [K10914]
- H9L23_13560: PQQ-dependent sugar dehydrogenase [K08738]
- H9L23_16650: c-type cytochrome [K08738]
- ccoN (H9L23_09375): cytochrome-c oxidase, cbb3-type subunit I [K15862; EC 7.1.1.9]
- H9L23_09385: c-type cytochrome [K00406]
- H9L23_14370: cytochrome ubiquinol oxidase subunit I [K00425; EC 7.1.1.7]
- H9L23_14365: cytochrome d ubiquinol oxidase subunit II [K00426; EC 7.1.1.7]
- H9L23_17700: TolC family protein [K12340]
- H9L23_18915: TolC family protein [K12340]
- H9L23_22285: TolC family protein [K12340]
- H9L23_25225: TolC family protein [K12340]
- H9L23_25285: TolC family protein [K12340]
- H9L23_09125: TolC family protein [K12340]
- H9L23_05725: TolC family protein [K12340]
- H9L23_00625: TolC family protein [K12340]
- H9L23_20510: polysaccharide biosynthesis/export family protein [K01991]
- H9L23_02750: polysaccharide biosynthesis/export family protein [K01991]
- H9L23_09425: polysaccharide biosynthesis/export family protein [K01991]
- H9L23_24850: low molecular weight phosphotyrosine protein phosphatase [K25307; EC 3.1.3.48]
- H9L23_02745: polysaccharide biosynthesis tyrosine autokinase [K16692; EC 2.7.10.3]
- H9L23_20505: polysaccharide biosynthesis tyrosine autokinase [K16692; EC 2.7.10.3]
- H9L23_09430: AAA family ATPase [K16692; EC 2.7.10.3]
- H9L23_21195: pectin esterase [K01051; EC 3.1.1.11]
- H9L23_21255: pectin esterase [K01051; EC 3.1.1.11]
- H9L23_18590: cellulase family glycosylhydrolase [K01179; EC 3.2.1.4]
- H9L23_16610: sigma-70 family RNA polymerase sigma factor [K23514]
- H9L23_06415: RNA polymerase sigma-70 factor [K23514]
- H9L23_09870: sigma-70 family RNA polymerase sigma factor [K23514]
- H9L23_03475: RNA polymerase sigma-70 factor [K23514]
- H9L23_06270: RNA polymerase sigma-70 factor [K23514]
- H9L23_11125: RNA polymerase sigma-70 factor [K23514]
- H9L23_18740: RNA polymerase sigma-70 factor [K23514]
- H9L23_24240: RNA polymerase sigma-70 factor [K23514]
- H9L23_01405: RNA polymerase sigma-70 factor [K23514]
- H9L23_15800: RNA polymerase sigma-70 factor [K23514]
- H9L23_06785: RNA polymerase sigma-70 factor [K23514]
- H9L23_11195: sigma-70 family RNA polymerase sigma factor [K23514]
- H9L23_19045: RNA polymerase sigma-70 factor [K23514]
- H9L23_14530: RNA polymerase sigma-70 factor [K23514]
- H9L23_14535: FecR family protein [K07165]
- H9L23_15795: FecR domain-containing protein [K07165]
- H9L23_16615: FecR family protein [K07165]
- H9L23_18735: FecR domain-containing protein [K07165]
- H9L23_19040: FecR domain-containing protein [K07165]
- H9L23_24245: FecR family protein [K07165]
- H9L23_25675: FecR family protein [K07165]
- H9L23_01410: FecR family protein [K07165]
- H9L23_03480: FecR domain-containing protein [K07165]
- H9L23_06275: FecR domain-containing protein [K07165]
- H9L23_06420: FecR family protein [K07165]
- H9L23_06535: FecR family protein [K07165]
- H9L23_06780: FecR family protein [K07165]
- H9L23_08675: FecR domain-containing protein [K07165]
- H9L23_09875: FecR family protein [K07165]
- H9L23_11120: DUF4974 domain-containing protein [K07165]
- H9L23_11190: FecR domain-containing protein [K07165]
